Amino acid metabolism > biosynthesis > shikimate family > tryptophan > anthranilate phosphoribosyltransferase
Medicago truncatula, MapMan bin assignment (PLAZA 5.0)

Identifier: 4.1.5.3.2
Parent bin: Amino acid metabolism > biosynthesis > shikimate family > tryptophan

Genes assigned to this bin (1):
- Medtr3g077590
